DNA replication in Brachypodium distachyon

Class: Genetic information processing. Proteins placed by automatic annotation (unreviewed entries).

Member: ribonucleoside-diphosphate reductase (EC 1.17.4.1). Genes: LOC100844446 (I1H0M8), BRADI_3g54557v3 (A0A0Q3ILP8)
  a 2'-deoxyribonucleoside 5'-diphosphate + [thioredoxin]-disulfide + H2O = a ribonucleoside 5'-diphosphate + [thioredoxin]-dithiol [RHEA:23252]
